Organism: Mus musculus
Source: Rat Genome Database disease ontology annotations
Evidence codes: ISO sequence orthology

Genes annotated directly (2):
- Stn1 (STN1, CST complex subunit): ISO from CTD
- Ctc1 (CTS telomere maintenance complex component 1): ISO from CTD; ISO from ClinVar PMID:22267198

Further genes annotated to more specific terms (1):
Pot1a

Disease: Cerebroretinal Microangiopathy with Calcifications and Cysts
Identifier: DOID:9003025
Synonyms: Coats Plus Syndrome; CRMCC
Parent terms: is a visual epilepsy; is a calcinosis; is a Coats disease; is a Leukoencephalopathies; is a Central Nervous System Cysts; is a Ataxia; is a Muscle Spasticity; is a Brain Neoplasms
Child terms with annotated genes: Cerebroretinal Microangiopathy with Calcifications and Cysts 3 (1); Cerebroretinal Microangiopathy with Calcifications and Cysts 1 (1); Cerebroretinal Microangiopathy with Calcifications and Cysts 2 (1)
